Solute transport > carrier-mediated transport > VIT family > metal cation transporter (VIT)
Manihot esculenta, MapMan bin assignment (MapMan store resource 540)

Identifier: 24.2.12.1
Parent bin: Solute transport > carrier-mediated transport > VIT family

Genes assigned to this bin (2):
- LOC110601336 (vacuolar iron transporter 1)
- LOC110604992 (vacuolar iron transporter 1)
